A KEGG organism pathway
Organism: Nitrobacter winogradskyi (Prokaryotes > Bacteria > Alphaproteobacteria > Nitrobacter)
Projected from a reference pathway through KEGG orthologs, so not all of it need apply to this organism.
Only part of this genome's gene assignments is listed here.

[Interactions and regulation (reference wiring, genes placed by orthology)]
  Nwi_0520 [cheA] activates Nwi_0523 [cheB] by phosphorylation.
  Nwi_0523 [cheB] activates and inhibits Nwi_0530 [aer] by demethylation.
  Nwi_0530 [aer] activates the complex of Nwi_0521 [cheW] + Nwi_0520 [cheA].
  Nwi_0524 [cheR] activates and inhibits Nwi_0530 [aer] by methylation.
  The complex of Nwi_1124 [fliM] + Nwi_0598 [fliG] acts indirectly on the complex of Nwi_1236 [motA] + Nwi_1237 [motB]/Nwi_2744 [motB].

[Genes]
  Nwi_0524: MCP methyltransferase, CheR-type [K00575; EC 2.1.1.80]
  Nwi_0598: flagellar motor switch protein FliG [K02410]
  Nwi_1124: flagellar motor switch protein FliM [K02416]
  Nwi_1236: chemotaxis protein MotA [K02556]
  Nwi_1237: chemotaxis protein MotB [K02557]
  Nwi_2744: OmpA/MotB [K02557]
  Nwi_0520: CheA kinase [K03407; EC 2.7.13.3]
  Nwi_0521: purine-binding chemotaxis protein CheW [K03408]
  Nwi_0523: response regulator receiver modulated CheB methylesterase [K03412; EC 3.1.1.61, 3.5.1.44]
  Nwi_2571: chemotaxis protein CheZ [K03414]
  Nwi_0530: aerotaxis receptor [K03776]

This pathway is Bacterial chemotaxis - Nitrobacter winogradskyi.
KEGG pathway nwi02030
Class: Cellular Processes > Cell motility
